miR-217/449-3p (seed ACUGCAU)
Monodelphis domestica, TargetScanHuman 8.0

Members: mdo-miR-217 UACUGCAUCAGGAACUGAUUGGAU; mdo-miR-449c-3p AACUGCAUACACUUCCAU

Method: default predictions from seed matches in 3' UTRs; a lower score predicts stronger repression; sites lie in this species' sequence aligned to the human 3' UTR, and genes are matched by the human symbol

Cumulative weighted context++ score -0.4 or lower (24):
- ABHD17B (abhydrolase domain containing 17B, depalmitoylase)
- CCNYL1 (cyclin Y like 1)
- CREBZF (CREB/ATF bZIP transcription factor)
- DACH2 (dachshund family transcription factor 2)
- DCP2 (decapping mRNA 2)
- DIRAS2 (DIRAS family GTPase 2)
- EIF1B (eukaryotic translation initiation factor 1B)
- ESCO1 (establishment of sister chromatid cohesion N-acetyltransferase 1)
- MMGT1 (membrane magnesium transporter 1)
- NAP1L1 (nucleosome assembly protein 1 like 1)
- NAP1L2
- NAP1L5
- NAP1L6
- PICALM (phosphatidylinositol binding clathrin assembly protein)
- PPP4R2 (protein phosphatase 4 regulatory subunit 2)
- PTP4A1 (protein tyrosine phosphatase 4A1)
- RFX7 (regulatory factor X7)
- SPOPL (speckle type BTB/POZ protein like)
- TIAM2 (TIAM Rac1 associated GEF 2)
- TMEM178A (transmembrane protein 178A)
- UBL3 (ubiquitin like 3)
- WDR26 (WD repeat domain 26)
- YWHAZ (tyrosine 3-monooxygenase/tryptophan 5-monooxygenase activation protein zeta)
- ZNF385D (zinc finger protein 385D)

Score from -0.4 to -0.2 (104):
- ABCC1 (ATP binding cassette subfamily C member 1 (ABCC1 blood group))
- ADGRB3 (adhesion G protein-coupled receptor B3)
- ADSS2 (adenylosuccinate synthase 2)
- AFF3 (ALF transcription elongation factor 3)
- ANKRD44 (ankyrin repeat domain 44)
- ANO3 (anoctamin 3)
- ARID2 (AT-rich interaction domain 2)
- ATP6V1A (ATPase H+ transporting V1 subunit A)
- BTG1 (BTG anti-proliferation factor 1)
- C16orf52
- C18orf25
- CALD1 (caldesmon 1)
- CAMK2A (calcium/calmodulin dependent protein kinase II alpha)
- CCNT2 (cyclin T2)
- CDY2A
- CDYL2 (chromodomain Y like 2)
- CHST11 (carbohydrate sulfotransferase 11)
- CLIC4 (CLIC family member 4)
- COL21A1 (collagen type XXI alpha 1 chain)
- CORO1C (coronin 1C)
- CSGALNACT2 (chondroitin sulfate N-acetylgalactosaminyltransferase 2)
- DACH1 (dachshund family transcription factor 1)
- DEK (DEK proto-oncogene)
- DKK1 (dickkopf Wnt signaling pathway inhibitor 1)
- DMRT2 (doublesex and mab-3 related transcription factor 2)
- DNAJC5 (DnaJ heat shock protein family (Hsp40) member C5)
- DOCK4 (dedicator of cytokinesis 4)
- DYNLL2 (dynein light chain LC8-type 2)
- DYRK1A (dual specificity tyrosine phosphorylation regulated kinase 1A)
- EEA1 (early endosome antigen 1)
- EIF3J (eukaryotic translation initiation factor 3 subunit J)
- EIF4A2 (eukaryotic translation initiation factor 4A2)
- EPHA7 (EPH receptor A7)
- EPN2 (epsin 2)
- ESRRG (estrogen related receptor gamma)
- FBXO11 (F-box protein 11)
- FGD6 (FYVE, RhoGEF and PH domain containing 6)
- FGFR2 (fibroblast growth factor receptor 2)
- FOXG1 (forkhead box G1)
- G3BP2 (G3BP stress granule assembly factor 2)
- GABBR2 (gamma-aminobutyric acid type B receptor subunit 2)
- GDI2 (GDP dissociation inhibitor 2)
- GKAP1 (G kinase anchoring protein 1)
- GMFB (glia maturation factor beta)
- HIPK3 (homeodomain interacting protein kinase 3)
- HNRNPA1 (heterogeneous nuclear ribonucleoprotein A1)
- HNRNPA2B1 (heterogeneous nuclear ribonucleoprotein A2/B1)
- HOMER1 (homer scaffold protein 1)
- HSPA9 (heat shock protein family A (Hsp70) member 9)
- INSIG2 (insulin induced gene 2)
- KCTD5 (potassium channel tetramerization domain containing 5)
- KLF12 (KLF transcription factor 12)
- KRAS (KRas proto-oncogene, GTPase)
- LCOR
- LHX1 (LIM homeobox 1)
- LOC100010760 (fibrillin-2)
- LOC100010949 (protocadherin-8)
- LRP12 (LDL receptor related protein 12)
- LRRTM3 (leucine rich repeat transmembrane neuronal 3)
- LUC7L3 (LUC7 like 3 pre-mRNA splicing factor)
- LYRM9 (LYR motif containing 9)
- MAF (MAF bZIP transcription factor)
- MIER3 (MIER family member 3)
- MRS2 (magnesium transporter MRS2)
- MXI1 (MAX interactor 1, dimerization protein)
- NPAS3 (neuronal PAS domain protein 3)
- NR4A2 (nuclear receptor subfamily 4 group A member 2)
- NT5C1B (5'-nucleotidase, cytosolic IB)
- NT5C1B-RDH14
- OTUD1 (OTU deubiquitinase 1)
- PAX3 (paired box 3)
- PLEKHM1 (pleckstrin homology and RUN domain containing M1)
- PROX1 (prospero homeobox 1)
- RAB37 (RAB37, member RAS oncogene family)
- RAB3IP (RAB3A interacting protein)
- RAB4A (RAB4A, member RAS oncogene family)
- RBFOX1 (RNA binding fox-1 homolog 1)
- REST (RE1 silencing transcription factor)
- RIMS2 (regulating synaptic membrane exocytosis 2)
- RP11-113D6.10
- RP5-850E9.3
- RTF1 (RTF1 homolog, Paf1/RNA polymerase II complex component)
- SEC23IP (SEC23 interacting protein)
- SFPQ (splicing factor proline and glutamine rich)
- SHOX (SHOX homeobox)
- SIRT1 (sirtuin 1)
- SLC4A4 (solute carrier family 4 member 4)
- SOS1 (SOS Ras/Rac guanine nucleotide exchange factor 1)
- STT3A (STT3 oligosaccharyltransferase complex catalytic subunit A)
- SUMO2 (small ubiquitin like modifier 2)
- TACC2 (transforming acidic coiled-coil containing protein 2)
- TCF7L2 (transcription factor 7 like 2)
- TMED9 (transmembrane p24 trafficking protein 9)
- TMSB4X (thymosin beta 4 X-linked)
- TMSB4Y
- TPD52L2 (TPD52 like 2)
- USP15 (ubiquitin specific peptidase 15)
- WAPL (WAPL cohesin release factor)
- WNT3 (Wnt family member 3)
- XKR4 (XK related 4)
- YAF2 (YY1 associated factor 2)
- YTHDC1 (YTH N6-methyladenosine RNA binding protein C1)
- YWHAG (tyrosine 3-monooxygenase/tryptophan 5-monooxygenase activation protein gamma)
- ZNF711 (ZFX family zinc finger ZNF711)

Score weaker than -0.2, or not scored (162):
RAP2C SENP7 ARID1A SH3PXD2A PPARGC1A JADE2 DYNC1LI2 NFATC1 PCDH17 ZFHX2 GATAD2B RCAN1 DLGAP2 GAB1 CAND1 HMGN3 GNB4 CLCN6 PCMT1 GRIK2 LOC100016409 FXR1 CELF2 RBM39 EPHA5
MTF2 NLGN1 EHMT1 PKP1 SIK2 ABI2 ETV6 AAK1 CHN2 YME1L1 MON2 E2F3 SEPTIN11 TCF12 ITGBL1 NEUROD1 KCNH5 UBXN7 EPC1 SEL1L LRP6 MED13 SEPTIN6 PURB PDS5B
GAL3ST4 ELAVL2 HIST1H2BF ELL KMT5A ATG7 EIF4E MBD5 ATRN EIF4E3 ZNF516 CRTAP QSER1 KMT5B ADCYAP1 RBM38 GOLGA1 LOC100018629 AGFG1 ACP1 GALNTL6 TAF1D ARHGAP12 USP7 BCL11B
PPM1D AEBP2 IL6ST PRPF38B RUNX1 SLC38A2 SEMA3A TET2 XPO4 ANKRD50 QKI MSH6 THRA ARHGAP32 STRBP PKP4 ACVR2A USP37 ACVR2B SLITRK3 NIPBL UHMK1 KPNA4 ZBTB20 CACUL1
EGR1 ATP10A PPP1CB ONECUT2 EIF5B EIF3A RPGRIP1L PSIP1 SPIN1 TRIM71 CASTOR2 RAP1B CTC-432M15.3 YY1 NAA30 AMD1 REEP1 APBA2 SOX6 PPM1E HIVEP3 PHF1 PPP1R8 CERS6 GPM6A
PIP4P2 NF1 FLJ00104 DAB1 SATB1 ATP1B1 KCNA3 USP38 SLC35H1 SNX27 PDPN NLGN4X STARD4 NCOA7 LIN54 AHSA2P SLC16A10 ZC3H4 RAPGEF6 UBN2 NCAM1 TMEM68 ZIC1 TBX20 MEIS1
RAD23B SOX11 AP3M1 HERPUD1 WDFY4 BABAM2 NOVA1 ZSWIM6 FOXP1 BRD10 CHSY1 HARS1
